5-phospho-alpha-D-ribose 1-diphosphate biosynthesis in Corynebacterium gallinarum

Class: Metabolic intermediate biosynthesis. Proteins placed by automatic annotation (unreviewed entries).

Sub-pathway: 5-phospho-alpha-D-ribose 1-diphosphate from D-ribose 5-phosphate (route I)
Step 1 of 1: ribose-phosphate diphosphokinase (EC 2.7.6.1). Genes: prs (H9627_10240, A0A8I0HRH0)
  D-ribose 5-phosphate + ATP = 5-phospho-alpha-D-ribose 1-diphosphate + AMP + H(+) [RHEA:15609]
